LPS core biosynthesis in Paraperlucidibaca baekdonensis

Class: Bacterial outer membrane biogenesis. Proteins placed by automatic annotation (unreviewed entries).

Member: lipid IVA 3-deoxy-D-manno-octulosonic acid transferase (EC 2.4.99.12). Genes: DFR26_0587 (A0A3E0H9J6)
  lipid IVA (E. coli) + CMP-3-deoxy-beta-D-manno-octulosonate = alpha-Kdo-(2->6)-lipid IVA (E. coli) + CMP + H(+) [RHEA:28066]
